# Lipid metabolism > glycerolipid metabolism > glycerolipid degradation > phospholipase activities > phospholipase D activities

Organism: Spirodela polyrhiza
Source: MapMan bin assignment (MapMan store resource 545)

Lipid metabolism > glycerolipid metabolism > glycerolipid degradation > phospholipase activities > phospholipase D activities > phospholipase D (PLD-alpha) (1):
- spipo0g0089800

Lipid metabolism > glycerolipid metabolism > glycerolipid degradation > phospholipase activities > phospholipase D activities > phospholipase D (PLD-beta/gamma) (1):
spipo1g0095200

Lipid metabolism > glycerolipid metabolism > glycerolipid degradation > phospholipase activities > phospholipase D activities > phospholipase D (PLD-delta) (2):
spipo1g0071800, spipo4g0071600

Lipid metabolism > glycerolipid metabolism > glycerolipid degradation > phospholipase activities > phospholipase D activities > phospholipase D (PLD-zeta) (1):
spipo3g0029600

Identifier: 5.2.10.2.4
Parent bin: Lipid metabolism > glycerolipid metabolism > glycerolipid degradation > phospholipase activities
Child terms with annotated genes: Lipid metabolism > glycerolipid metabolism > glycerolipid degradation > phospholipase activities > phospholipase D activities > phospholipase D (PLD-alpha) (1); Lipid metabolism > glycerolipid metabolism > glycerolipid degradation > phospholipase activities > phospholipase D activities > phospholipase D (PLD-beta/gamma) (1); Lipid metabolism > glycerolipid metabolism > glycerolipid degradation > phospholipase activities > phospholipase D activities > phospholipase D (PLD-delta) (2); Lipid metabolism > glycerolipid metabolism > glycerolipid degradation > phospholipase activities > phospholipase D activities > phospholipase D (PLD-zeta) (1)
